MapMan bin: Protein modification > dephosphorylation > aspartate-based protein phosphatase superfamily > FCP phosphatase families
Species: Galdieria sulphuraria
Database: MapMan bin assignment (Mercator4 X4, Ensembl Plants 39)
Identifier: 18.10.3.1
Parent bin: Protein modification > dephosphorylation > aspartate-based protein phosphatase superfamily
Child terms with annotated genes: Protein modification > dephosphorylation > aspartate-based protein phosphatase superfamily > FCP phosphatase families > subcluster B phosphatase (3); Protein modification > dephosphorylation > aspartate-based protein phosphatase superfamily > FCP phosphatase families > subcluster G phosphatase (2); Protein modification > dephosphorylation > aspartate-based protein phosphatase superfamily > FCP phosphatase families > subcluster H/CPL phosphatase (2); Protein modification > dephosphorylation > aspartate-based protein phosphatase superfamily > FCP phosphatase families > subcluster J phosphatase (1)

Protein modification > dephosphorylation > aspartate-based protein phosphatase superfamily > FCP phosphatase families > subcluster B phosphatase (3):
Gasu_59160, Gasu_30370, Gasu_27740

Protein modification > dephosphorylation > aspartate-based protein phosphatase superfamily > FCP phosphatase families > subcluster G phosphatase (2):
Gasu_09420 Gasu_36560

Protein modification > dephosphorylation > aspartate-based protein phosphatase superfamily > FCP phosphatase families > subcluster H/CPL phosphatase (2):
Gasu_50590, Gasu_09420

Protein modification > dephosphorylation > aspartate-based protein phosphatase superfamily > FCP phosphatase families > subcluster J phosphatase (1):
Gasu_06320
